Organism: Novosphingobium lindaniclasticum LE124. Proteins placed by automatic annotation (unreviewed entries).

Member: molybdopterin synthase (EC 2.8.1.12). Genes: L284_10580 (T0HS22)
  2 [molybdopterin-synthase sulfur-carrier protein]-C-terminal-Gly-aminoethanethioate + cyclic pyranopterin phosphate + H2O = molybdopterin + 2 [molybdopterin-synthase sulfur-carrier protein]-C-terminal Gly-Gly + 2 H(+) [RHEA:26333]
Member: molybdopterin molybdotransferase (EC 2.10.1.1). Genes: L284_15750 (T0HG39)
  adenylyl-molybdopterin + molybdate = Mo-molybdopterin + AMP + H(+) [RHEA:35047]
Member: GTP 3',8-cyclase (EC 4.1.99.22). Genes: moaA (L284_10590, T0J1R0)
  GTP + AH2 + S-adenosyl-L-methionine = (8S)-3',8-cyclo-7,8-dihydroguanosine 5'-triphosphate + 5'-deoxyadenosine + L-methionine + A + H(+) [RHEA:49576]
Member: cyclic pyranopterin monophosphate synthase (EC 4.6.1.17). Genes: moaC (L284_15745, T0H6P2)
  (8S)-3',8-cyclo-7,8-dihydroguanosine 5'-triphosphate = cyclic pyranopterin phosphate + diphosphate [RHEA:49580]
Other members. Genes: L284_23025 (T0H5A5)

Pathway: molybdopterin biosynthesis (cofactor biosynthesis) in Novosphingobium lindaniclasticum LE124.
